Glycerophospholipid metabolism in Bacillus cereus Rock3 28 (part 1 of 2)
Subsystem of AGORA2 Bacillus cereus Rock3 28, a genome-scale metabolic model of Bacillus cereus Rock3 28, version 2.01. It holds 188 reactions and 34 genes.

reaction | equation | compartment | EC | gene rule | PMID
anteisoheptadecanoyl-UDP-glucosyltransferase (monoglucosyl) | 1,2-Dianteisoheptadecanoyl-sn-glycerol + UDPglucose <=> proton + Monoglucosyl-1,2 dianteisoheptadecanoylglycerol + UDP | cytosol | - | Bacillus_cereus_Rock3_28__.RAST.CDS.470 | -
anteisoheptadecanoyl-UDP-glucosyltransferase (diglucosyl) | Monoglucosyl-1,2 dianteisoheptadecanoylglycerol + UDPglucose <=> Diglucosyl-1,2 dianteisoheptadecanoylglycerol + proton + UDP | cytosol | - | Bacillus_cereus_Rock3_28__.RAST.CDS.470 | -
14-methyl-hexa-decanoyl-ACP[acyl-carrier-protein] transferase | 14-methyl-hexa-decanoyl-ACP + Coenzyme A <=> acyl carrier protein + fa12coa,Anteiso-C17:0 CoA Anteisoheptadecanoyl-CoA | cytosol | 2.3.1.180 | Bacillus_cereus_Rock3_28__.RAST.CDS.3583 | -
2-methylbutanoyl-CoA[acyl-carrier-protein] transferase | 2-methylbutanoyl-CoA(4-) + acyl carrier protein <=> 2-methylbutanoyl-ACP,2-methylbutyryl-ACP + Coenzyme A | cytosol | 2.3.1.180 | Bacillus_cereus_Rock3_28__.RAST.CDS.3583 | -
12-methyl-tetra-decanoyl-ACP[acyl-carrier-protein] transferase | 12-methyl-tetra-decanoyl-ACP + Coenzyme A <=> acyl carrier protein + fa4coa,Anteiso-C15:0 CoA Anteisopentadecanoyl-CoA | cytosol | 2.3.1.180 | Bacillus_cereus_Rock3_28__.RAST.CDS.3583 | -
2-methylpropionyl-CoA[acyl-carrier-protein] transferase | acyl carrier protein + isobutyryl-CoA(4-) <=> 2-methylpropionyl-ACP,isobutyryl-ACP + Coenzyme A | cytosol | 2.3.1.180 | Bacillus_cereus_Rock3_28__.RAST.CDS.3583 | -
14-methyl-pentadecanoyl-ACP[acyl-carrier-protein] transferase | 14-methyl-pentadecanoyl-ACP + Coenzyme A <=> acyl carrier protein + fa6coa,Iso-C16:0 CoA Isohexadecanoyl-CoA | cytosol | 2.3.1.180 | Bacillus_cereus_Rock3_28__.RAST.CDS.3583 | -
15-methyl-hexa-decanoyl-ACP[acyl-carrier-protein] transferase | 15-methyl-hexa-decanoyl-ACP + Coenzyme A <=> acyl carrier protein + fa11coa, Iso-C17:0 CoA Isoheptadecanoyl-CoA | cytosol | 2.3.1.180 | Bacillus_cereus_Rock3_28__.RAST.CDS.3583 | -
13-methyl-tetra-decanoyl-ACP[acyl-carrier-protein] transferase | 13-methyl-tetra-decanoyl-ACP + Coenzyme A <=> acyl carrier protein + fa3coa,Iso-C15:0 CoA Isopentadecanoyl-CoA | cytosol | 2.3.1.180 | Bacillus_cereus_Rock3_28__.RAST.CDS.3583 | -
12-methyl-tridecanoyl-ACP[acyl-carrier-protein] transferase | 12-methyl-tridecanoyl-ACP + Coenzyme A <=> acyl carrier protein + fa1coa,Iso-C14:0 CoA Isotetradecanoyl-CoA | cytosol | 2.3.1.180 | Bacillus_cereus_Rock3_28__.RAST.CDS.3583 | -
3-methylbutanoyl-CoA[acyl-carrier-protein] transferase | acyl carrier protein + Isovaleryl-CoA <=> 3-methylbutanoyl-ACP,isovaleryl-ACP + Coenzyme A | cytosol | 2.3.1.180 | Bacillus_cereus_Rock3_28__.RAST.CDS.3583 | -
hexadecanoyl-ACP[acyl-carrier-protein] transferase | Coenzyme A + Palmitoyl-ACP (n-C16:0ACP) <=> acyl carrier protein + Palmitoyl-CoA (n-C16:0CoA) | cytosol | 2.3.1.180 | Bacillus_cereus_Rock3_28__.RAST.CDS.3583 | -
stearyl-ACP[acyl-carrier-protein] transferase | Coenzyme A + Octadecanoyl-ACP (n-C18:0ACP) <=> acyl carrier protein + Stearoyl-CoA (n-C18:0CoA) | cytosol | 2.3.1.180 | Bacillus_cereus_Rock3_28__.RAST.CDS.3583 | -
tetradecanoyl-ACP[acyl-carrier-protein] transferase | Coenzyme A + Myristoyl-ACP (n-C14:0ACP) <=> acyl carrier protein + Tetradecanoyl-CoA (n-C14:0CoA) | cytosol | 2.3.1.180 | Bacillus_cereus_Rock3_28__.RAST.CDS.3583 | -
myristoyl-1-acylglycerol-3-phosphate O-acyltransferase | 1-tetradecanoyl-sn-glycerol 3-phosphate + Tetradecanoyl-CoA (n-C14:0CoA) => Coenzyme A + 1,2-ditetradecanoyl-sn-glycerol 3-phosphate | cytosol | 2.3.1.51 | Bacillus_cereus_Rock3_28__.RAST.CDS.2068 or Bacillus_cereus_Rock3_28__.RAST.CDS.213 | -
CDP-diacylglycerol synthetase (n-C14:0) | CTP + proton + 1,2-ditetradecanoyl-sn-glycerol 3-phosphate => CDP-1,2-ditetradecanoylglycerol + Diphosphate | cytosol | 2.7.7.41 | Bacillus_cereus_Rock3_28__.RAST.CDS.3613 | -
Phosphatidylglycerol synthase (n-C14:0) | CDP-1,2-ditetradecanoylglycerol + Glycerol 3-phosphate => CMP + proton + Phosphatidylglycerophosphate (ditetradecanoyl, n-C14:0) | cytosol | 2.7.8.5 | Bacillus_cereus_Rock3_28__.RAST.CDS.3653 | -
phosphatidylglycerol phosphate phosphatase (n-C14:0) | Water + Phosphatidylglycerophosphate (ditetradecanoyl, n-C14:0) => Phosphatidylglycerol (ditetradecanoyl, n-C14:0) + hydrogenphosphate | cytosol | 3.1.3.27 | Bacillus_cereus_Rock3_28__.RAST.CDS.4684 or Bacillus_cereus_Rock3_28__.RAST.CDS.2164 | -
myristoyl-cardiolipin synthase | 2 Phosphatidylglycerol (ditetradecanoyl, n-C14:0) <=> cardiolipin (tetratetradecanoyl, n-C14:0) + Glycerol | cytosol | 2.7.8.- | Bacillus_cereus_Rock3_28__.RAST.CDS.587 or Bacillus_cereus_Rock3_28__.RAST.CDS.5236 or Bacillus_cereus_Rock3_28__.RAST.CDS.1557 or Bacillus_cereus_Rock3_28__.RAST.CDS.1867 or Bacillus_cereus_Rock3_28__.RAST.CDS.1176 | -
palmitoyl-cardiolipin synthase | 2 Phosphatidylglycerol (dihexadecanoyl, n-C16:0) <=> cardiolipin (tetrahexadecanoyl, n-C16:0) + Glycerol | cytosol | 2.7.8.- | Bacillus_cereus_Rock3_28__.RAST.CDS.1176 or Bacillus_cereus_Rock3_28__.RAST.CDS.1867 or Bacillus_cereus_Rock3_28__.RAST.CDS.1557 or Bacillus_cereus_Rock3_28__.RAST.CDS.5236 or Bacillus_cereus_Rock3_28__.RAST.CDS.587 | -
stearoyl-cardiolipin synthase | 2 Phosphatidylglycerol (dioctadecanoyl, n-C18:0) <=> cardiolipin (tetraoctadecanoyl, n-C18:0) + Glycerol | cytosol | 2.7.8.- | Bacillus_cereus_Rock3_28__.RAST.CDS.1867 or Bacillus_cereus_Rock3_28__.RAST.CDS.1176 or Bacillus_cereus_Rock3_28__.RAST.CDS.587 or Bacillus_cereus_Rock3_28__.RAST.CDS.5236 or Bacillus_cereus_Rock3_28__.RAST.CDS.1557 | -
anteisopentadecanoyl-cardiolipin synthase | 2 Phosphatidylglycerol (12-methyl-tetradecanoyl, anteiso-C15) <=> cardiolipin (12-methyl-tetradecanoyl, anteiso-C15) + Glycerol | cytosol | 2.7.8.- | Bacillus_cereus_Rock3_28__.RAST.CDS.587 or Bacillus_cereus_Rock3_28__.RAST.CDS.5236 or Bacillus_cereus_Rock3_28__.RAST.CDS.1557 or Bacillus_cereus_Rock3_28__.RAST.CDS.1867 or Bacillus_cereus_Rock3_28__.RAST.CDS.1176 | -
anteisoheptadecanoyl-cardiolipin synthase | 2 Phosphatidylglycerol (14-methyl-hexadecanoyl, anteiso-C17) <=> cardiolipin (14-methyl-hexadecanoyl, anteiso-C17) + Glycerol | cytosol | 2.7.8.- | Bacillus_cereus_Rock3_28__.RAST.CDS.5236 or Bacillus_cereus_Rock3_28__.RAST.CDS.1557 or Bacillus_cereus_Rock3_28__.RAST.CDS.587 or Bacillus_cereus_Rock3_28__.RAST.CDS.1176 or Bacillus_cereus_Rock3_28__.RAST.CDS.1867 | -
isotetradecanoyl-cardiolipin synthase | 2 Phosphatidylglycerol (12-methyltridecanoyl, iso-C14) <=> cardiolipin (12-methyl-tridecanoyl, iso-C14) + Glycerol | cytosol | 2.7.8.- | Bacillus_cereus_Rock3_28__.RAST.CDS.5236 or Bacillus_cereus_Rock3_28__.RAST.CDS.1557 or Bacillus_cereus_Rock3_28__.RAST.CDS.587 or Bacillus_cereus_Rock3_28__.RAST.CDS.1176 or Bacillus_cereus_Rock3_28__.RAST.CDS.1867 | -
isopentadecanoyl-cardiolipin synthase | 2 Phosphatidylglycerol (13-methyltetradecanoyl, iso-C15) <=> cardiolipin (13-methyl-tetradecanoyl, iso-C15) + Glycerol | cytosol | 2.7.8.- | Bacillus_cereus_Rock3_28__.RAST.CDS.1176 or Bacillus_cereus_Rock3_28__.RAST.CDS.1867 or Bacillus_cereus_Rock3_28__.RAST.CDS.1557 or Bacillus_cereus_Rock3_28__.RAST.CDS.5236 or Bacillus_cereus_Rock3_28__.RAST.CDS.587 | -
isohexadecanoyl-cardiolipin synthase | 2 Phosphatidylglycerol (14-methylpentadecanoyl, iso-C16) <=> cardiolipin (14-methyl-pentadecanoyl, iso-C16) + Glycerol | cytosol | 2.7.8.- | Bacillus_cereus_Rock3_28__.RAST.CDS.1557 or Bacillus_cereus_Rock3_28__.RAST.CDS.5236 or Bacillus_cereus_Rock3_28__.RAST.CDS.587 or Bacillus_cereus_Rock3_28__.RAST.CDS.1176 or Bacillus_cereus_Rock3_28__.RAST.CDS.1867 | -
isoheptadecanoyl-cardiolipin synthase | 2 Phosphatidylglycerol (15-methyl-hexadecanoyl, iso-C17) <=> cardiolipin (15-methyl-hexadecanoyl, iso-C17) + Glycerol | cytosol | 2.7.8.- | Bacillus_cereus_Rock3_28__.RAST.CDS.1557 or Bacillus_cereus_Rock3_28__.RAST.CDS.5236 or Bacillus_cereus_Rock3_28__.RAST.CDS.587 or Bacillus_cereus_Rock3_28__.RAST.CDS.1176 or Bacillus_cereus_Rock3_28__.RAST.CDS.1867 | -
Glycerol Kinase | ATP + Glycerol => ADP + Glycerol 3-phosphate + proton | cytosol | 2.7.1.30 | Bacillus_cereus_Rock3_28__.RAST.CDS.942 | -
glycerol-3-phosphate acyltransferase (C12:0) | Dodecanoyl-ACP (n-C12:0ACP) + Glycerol 3-phosphate => 1-acyl-sn-glycerol 3-phosphate(2-) + acyl carrier protein | cytosol | 2.3.1.15 | Bacillus_cereus_Rock3_28__.RAST.CDS.3582 and (Bacillus_cereus_Rock3_28__.RAST.CDS.3345 or Bacillus_cereus_Rock3_28__.RAST.CDS.4678) | -
1-tetradecanoyl-sn-glycerol 3-phosphate O-acyltransferase (n-C12:0) | 1-acyl-sn-glycerol 3-phosphate(2-) + Dodecanoyl-ACP (n-C12:0ACP) => acyl carrier protein + 1,2-didodecanoyl-sn-glycerol 3-phosphate | cytosol | 2.3.1.51 | Bacillus_cereus_Rock3_28__.RAST.CDS.2068 or Bacillus_cereus_Rock3_28__.RAST.CDS.213 | -
CDP-diacylglycerol synthetase (n-C12:0) | CTP + proton + 1,2-didodecanoyl-sn-glycerol 3-phosphate => CDP-1,2-didodecanoylglycerol + Diphosphate | cytosol | 2.7.7.41 | Bacillus_cereus_Rock3_28__.RAST.CDS.3613 | -
Phosphatidylglycerol synthase (n-C12:0) | CDP-1,2-didodecanoylglycerol + Glycerol 3-phosphate => CMP + proton + Phosphatidylglycerophosphate (didodecanoyl, n-C12:0) | cytosol | 2.7.8.5 | Bacillus_cereus_Rock3_28__.RAST.CDS.3653 | -
phosphatidylglycerol phosphate phosphatase (n-C14:0) | Water + Phosphatidylglycerophosphate (didodecanoyl, n-C12:0) => Phosphatidylglycerol (didodecanoyl, n-C12:0) + hydrogenphosphate | cytosol | 3.1.3.27 | Bacillus_cereus_Rock3_28__.RAST.CDS.2164 or Bacillus_cereus_Rock3_28__.RAST.CDS.4684 | -
Phosphatidylserine syntase (n-C12:0) | CDP-1,2-didodecanoylglycerol + L-serine => CMP + proton + phosphatidylserine (didodecanoyl, n-C12:0) | cytosol | 2.7.8.8 | Bacillus_cereus_Rock3_28__.RAST.CDS.1319 or Bacillus_cereus_Rock3_28__.RAST.CDS.6651 | -
Phosphatidylserine decarboxylase (n-C12:0) | proton + phosphatidylserine (didodecanoyl, n-C12:0) => Carbon dioxide + phosphatidylethanolamine (didodecanoyl, n-C12:0) | cytosol | 4.1.1.65 | Bacillus_cereus_Rock3_28__.RAST.CDS.4240 | -
Lysophospholipase L1 (2-acylglycerophosphotidate, n-C12:0) | 1-acyl-sn-glycerol 3-phosphate(2-) + Water => laurate + Glycerol 3-phosphate + proton | cytosol | 3.1.1.5 | Bacillus_cereus_Rock3_28__.RAST.CDS.4686 or Bacillus_cereus_Rock3_28__.RAST.CDS.1671 | -
glycerol-3-phosphate acyltransferase (C14:0) | Glycerol 3-phosphate + Myristoyl-ACP (n-C14:0ACP) => 1-tetradecanoyl-sn-glycerol 3-phosphate + acyl carrier protein | cytosol | 2.3.1.15 | (Bacillus_cereus_Rock3_28__.RAST.CDS.4678 or Bacillus_cereus_Rock3_28__.RAST.CDS.3345) and Bacillus_cereus_Rock3_28__.RAST.CDS.3582 | -
1-tetradecanoyl-sn-glycerol 3-phosphate O-acyltransferase (n-C14:0) | 1-tetradecanoyl-sn-glycerol 3-phosphate + Myristoyl-ACP (n-C14:0ACP) => acyl carrier protein + 1,2-ditetradecanoyl-sn-glycerol 3-phosphate | cytosol | 2.3.1.51 | Bacillus_cereus_Rock3_28__.RAST.CDS.213 or Bacillus_cereus_Rock3_28__.RAST.CDS.2068 | -
Lysophospholipase L1 (2-acylglycerophosphotidate, n-C14:0) | 1-tetradecanoyl-sn-glycerol 3-phosphate + Water => Glycerol 3-phosphate + proton + tetradecanoate (n-C14:0) | cytosol | 3.1.1.5 | Bacillus_cereus_Rock3_28__.RAST.CDS.1671 or Bacillus_cereus_Rock3_28__.RAST.CDS.4686 | -
glycerol-3-phosphate acyltransferase (C14:1) | Glycerol 3-phosphate + cis-tetradec-7-enoyl-[acyl-carrier protein] (n-C14:1) => 1-tetradec-7-enoyl-sn-glycerol 3-phosphate + acyl carrier protein | cytosol | 2.3.1.15 | (Bacillus_cereus_Rock3_28__.RAST.CDS.4678 or Bacillus_cereus_Rock3_28__.RAST.CDS.3345) and Bacillus_cereus_Rock3_28__.RAST.CDS.3582 | -
1-tetradec-7-enoyl-sn-glycerol 3-phosphate O-acyltransferase (n-C14:1) | 1-tetradec-7-enoyl-sn-glycerol 3-phosphate + cis-tetradec-7-enoyl-[acyl-carrier protein] (n-C14:1) => acyl carrier protein + 1,2-ditetradec-7-enoyl-sn-glycerol 3-phosphate | cytosol | 2.3.1.51 | Bacillus_cereus_Rock3_28__.RAST.CDS.213 or Bacillus_cereus_Rock3_28__.RAST.CDS.2068 | -
CDP-diacylglycerol synthetase (n-C14:1) | CTP + proton + 1,2-ditetradec-7-enoyl-sn-glycerol 3-phosphate => CDP-1,2-ditetradec-7-enoylglycerol + Diphosphate | cytosol | 2.7.7.41 | Bacillus_cereus_Rock3_28__.RAST.CDS.3613 | -
Phosphatidylglycerol synthase (n-C14:1) | CDP-1,2-ditetradec-7-enoylglycerol + Glycerol 3-phosphate => CMP + proton + Phosphatidylglycerophosphate (ditetradec-7-enoyl, n-C14:1) | cytosol | 2.7.8.5 | Bacillus_cereus_Rock3_28__.RAST.CDS.3653 | -
phosphatidylglycerol phosphate phosphatase (n-C14:1) | Water + Phosphatidylglycerophosphate (ditetradec-7-enoyl, n-C14:1) => Phosphatidylglycerol (ditetradec-7-enoyl, n-C14:1) + hydrogenphosphate | cytosol | 3.1.3.27 | Bacillus_cereus_Rock3_28__.RAST.CDS.2164 or Bacillus_cereus_Rock3_28__.RAST.CDS.4684 | -
Phosphatidylserine syntase (n-C14:1) | CDP-1,2-ditetradec-7-enoylglycerol + L-serine => CMP + proton + phosphatidylserine (ditetradec-7-enoyl, n-C14:1) | cytosol | 2.7.8.8 | Bacillus_cereus_Rock3_28__.RAST.CDS.1319 or Bacillus_cereus_Rock3_28__.RAST.CDS.6651 | -
Phosphatidylserine decarboxylase (n-C14:1) | proton + phosphatidylserine (ditetradec-7-enoyl, n-C14:1) => Carbon dioxide + phosphatidylethanolamine (ditetradec-7-enoyl, n-C14:1) | cytosol | 4.1.1.65 | Bacillus_cereus_Rock3_28__.RAST.CDS.4240 | -
Lysophospholipase L1 (2-acylglycerophosphotidate, n-C14:1) | 1-tetradec-7-enoyl-sn-glycerol 3-phosphate + Water => Glycerol 3-phosphate + proton + tetradecenoate (n-C14:1) | cytosol | 3.1.1.5 | Bacillus_cereus_Rock3_28__.RAST.CDS.1671 or Bacillus_cereus_Rock3_28__.RAST.CDS.4686 | -
glycerol-3-phosphate acyltransferase (C16:0) | Glycerol 3-phosphate + Palmitoyl-ACP (n-C16:0ACP) => 1-hexadecanoyl-sn-glycerol 3-phosphate + acyl carrier protein | cytosol | 2.3.1.15 | (Bacillus_cereus_Rock3_28__.RAST.CDS.3345 or Bacillus_cereus_Rock3_28__.RAST.CDS.4678) and Bacillus_cereus_Rock3_28__.RAST.CDS.3582 | -
palmitoyl-1-acylglycerol-3-phosphate O-acyltransferase | 1-hexadecanoyl-sn-glycerol 3-phosphate + Palmitoyl-CoA (n-C16:0CoA) => Coenzyme A + 1,2-dihexadecanoyl-sn-glycerol 3-phosphate | cytosol | 2.3.1.51 | Bacillus_cereus_Rock3_28__.RAST.CDS.2068 or Bacillus_cereus_Rock3_28__.RAST.CDS.213 | -
CDP-diacylglycerol synthetase (n-C16:0) | CTP + proton + 1,2-dihexadecanoyl-sn-glycerol 3-phosphate => CDP-1,2-dihexadecanoylglycerol + Diphosphate | cytosol | 2.7.7.41 | Bacillus_cereus_Rock3_28__.RAST.CDS.3613 | -
Phosphatidylglycerol synthase (n-C16:0) | CDP-1,2-dihexadecanoylglycerol + Glycerol 3-phosphate => CMP + proton + Phosphatidylglycerophosphate (dihexadecanoyl, n-C16:0) | cytosol | 2.7.8.5 | Bacillus_cereus_Rock3_28__.RAST.CDS.3653 | -
phosphatidylglycerol phosphate phosphatase (n-C16:0) | Water + Phosphatidylglycerophosphate (dihexadecanoyl, n-C16:0) => Phosphatidylglycerol (dihexadecanoyl, n-C16:0) + hydrogenphosphate | cytosol | 3.1.3.27 | Bacillus_cereus_Rock3_28__.RAST.CDS.4684 or Bacillus_cereus_Rock3_28__.RAST.CDS.2164 | -
Phosphatidylserine syntase (n-C16:0) | CDP-1,2-dihexadecanoylglycerol + L-serine => CMP + proton + phosphatidylserine (dihexadecanoyl, n-C16:0) | cytosol | 2.7.8.8 | Bacillus_cereus_Rock3_28__.RAST.CDS.6651 or Bacillus_cereus_Rock3_28__.RAST.CDS.1319 | -
Phosphatidylserine decarboxylase (n-C16:0) | proton + phosphatidylserine (dihexadecanoyl, n-C16:0) => Carbon dioxide + phosphatidylethanolamine (dihexadecanoyl, n-C16:0) | cytosol | 4.1.1.65 | Bacillus_cereus_Rock3_28__.RAST.CDS.4240 | -
1-hexadecanoyl-sn-glycerol 3-phosphate O-acyltransferase (n-C16:0) | 1-hexadecanoyl-sn-glycerol 3-phosphate + Palmitoyl-ACP (n-C16:0ACP) => acyl carrier protein + 1,2-dihexadecanoyl-sn-glycerol 3-phosphate | cytosol | 2.3.1.51 | Bacillus_cereus_Rock3_28__.RAST.CDS.213 or Bacillus_cereus_Rock3_28__.RAST.CDS.2068 | -
Lysophospholipase L1 (2-acylglycerophosphotidate, n-C16:0) | 1-hexadecanoyl-sn-glycerol 3-phosphate + Water => Glycerol 3-phosphate + proton + Hexadecanoate (n-C16:0) | cytosol | 3.1.1.5 | Bacillus_cereus_Rock3_28__.RAST.CDS.1671 or Bacillus_cereus_Rock3_28__.RAST.CDS.4686 | -
glycerol-3-phosphate acyltransferase (C16:1) | Glycerol 3-phosphate + cis-hexadec-9-enoyl-[acyl-carrier protein] (n-C16:1) => 1-hexadec-9-enoyl-sn-glycerol 3-phosphate + acyl carrier protein | cytosol | 2.3.1.15 | Bacillus_cereus_Rock3_28__.RAST.CDS.3582 and (Bacillus_cereus_Rock3_28__.RAST.CDS.3345 or Bacillus_cereus_Rock3_28__.RAST.CDS.4678) | -
1-hexadec-7-enoyl-sn-glycerol 3-phosphate O-acyltransferase (n-C16:1) | 1-hexadec-9-enoyl-sn-glycerol 3-phosphate + cis-hexadec-9-enoyl-[acyl-carrier protein] (n-C16:1) => acyl carrier protein + 1,2-dihexadec-9-enoyl-sn-glycerol 3-phosphate | cytosol | 2.3.1.51 | Bacillus_cereus_Rock3_28__.RAST.CDS.2068 or Bacillus_cereus_Rock3_28__.RAST.CDS.213 | -
CDP-diacylglycerol synthetase (n-C16:1) | CTP + proton + 1,2-dihexadec-9-enoyl-sn-glycerol 3-phosphate => CDP-1,2-dihexadec-9-enoylglycerol + Diphosphate | cytosol | 2.7.7.41 | Bacillus_cereus_Rock3_28__.RAST.CDS.3613 | -
Phosphatidylglycerol synthase (n-C16:1) | CDP-1,2-dihexadec-9-enoylglycerol + Glycerol 3-phosphate => CMP + proton + Phosphatidylglycerophosphate (dihexadec-9-enoyl, n-C16:1) | cytosol | 2.7.8.5 | Bacillus_cereus_Rock3_28__.RAST.CDS.3653 | -
phosphatidylglycerol phosphate phosphatase (n-C16:1) | Water + Phosphatidylglycerophosphate (dihexadec-9-enoyl, n-C16:1) => Phosphatidylglycerol (dihexadec-9-enoyl, n-C16:1) + hydrogenphosphate | cytosol | 3.1.3.27 | Bacillus_cereus_Rock3_28__.RAST.CDS.4684 or Bacillus_cereus_Rock3_28__.RAST.CDS.2164 | -
Phosphatidylserine syntase (n-C16:1) | CDP-1,2-dihexadec-9-enoylglycerol + L-serine => CMP + proton + phosphatidylserine (dihexadec-9-enoyl, n-C16:1) | cytosol | 2.7.8.8 | Bacillus_cereus_Rock3_28__.RAST.CDS.1319 or Bacillus_cereus_Rock3_28__.RAST.CDS.6651 | -
Phosphatidylserine decarboxylase (n-C16:1) | proton + phosphatidylserine (dihexadec-9-enoyl, n-C16:1) => Carbon dioxide + phosphatidylethanolamine (dihexadec-9enoyl, n-C16:1) | cytosol | 4.1.1.65 | Bacillus_cereus_Rock3_28__.RAST.CDS.4240 | -
Lysophospholipase L1 (2-acylglycerophosphotidate, n-C16:1) | 1-hexadec-9-enoyl-sn-glycerol 3-phosphate + Water => Glycerol 3-phosphate + proton + Hexadecenoate (n-C16:1) | cytosol | 3.1.1.5 | Bacillus_cereus_Rock3_28__.RAST.CDS.4686 or Bacillus_cereus_Rock3_28__.RAST.CDS.1671 | -
glycerol-3-phosphate acyltransferase (C18:0) | Glycerol 3-phosphate + Octadecanoyl-ACP (n-C18:0ACP) => 1-octadecanoyl-sn-glycerol 3-phosphate + acyl carrier protein | cytosol | 2.3.1.15 | (Bacillus_cereus_Rock3_28__.RAST.CDS.3345 or Bacillus_cereus_Rock3_28__.RAST.CDS.4678) and Bacillus_cereus_Rock3_28__.RAST.CDS.3582 | -
stearoyl-1-acylglycerol-3-phosphate O-acyltransferase | 1-octadecanoyl-sn-glycerol 3-phosphate + Stearoyl-CoA (n-C18:0CoA) => Coenzyme A + 1,2-dioctadecanoyl-sn-glycerol 3-phosphate | cytosol | 2.3.1.51 | Bacillus_cereus_Rock3_28__.RAST.CDS.213 or Bacillus_cereus_Rock3_28__.RAST.CDS.2068 | -
CDP-diacylglycerol synthetase (n-C18:0) | CTP + proton + 1,2-dioctadecanoyl-sn-glycerol 3-phosphate => CDP-1,2-dioctadecanoylglycerol + Diphosphate | cytosol | 2.7.7.41 | Bacillus_cereus_Rock3_28__.RAST.CDS.3613 | -
Phosphatidylglycerol synthase (n-C18:0) | CDP-1,2-dioctadecanoylglycerol + Glycerol 3-phosphate => CMP + proton + Phosphatidylglycerophosphate (dioctadecanoyl, n-C18:0) | cytosol | 2.7.8.5 | Bacillus_cereus_Rock3_28__.RAST.CDS.3653 | -
phosphatidylglycerol phosphate phosphatase (n-C18:0) | Water + Phosphatidylglycerophosphate (dioctadecanoyl, n-C18:0) => Phosphatidylglycerol (dioctadecanoyl, n-C18:0) + hydrogenphosphate | cytosol | 3.1.3.27 | Bacillus_cereus_Rock3_28__.RAST.CDS.2164 or Bacillus_cereus_Rock3_28__.RAST.CDS.4684 | -
Phosphatidylserine syntase (n-C18:0) | CDP-1,2-dioctadecanoylglycerol + L-serine => CMP + proton + phosphatidylserine (dioctadecanoyl, n-C18:0) | cytosol | 2.7.8.8 | Bacillus_cereus_Rock3_28__.RAST.CDS.6651 or Bacillus_cereus_Rock3_28__.RAST.CDS.1319 | -
Phosphatidylserine decarboxylase (n-C18:0) | proton + phosphatidylserine (dioctadecanoyl, n-C18:0) => Carbon dioxide + phosphatidylethanolamine (dioctadecanoyl, n-C18:0) | cytosol | 4.1.1.65 | Bacillus_cereus_Rock3_28__.RAST.CDS.4240 | -
1-octadecanoyl-sn-glycerol 3-phosphate O-acyltransferase (n-C18:0) | 1-octadecanoyl-sn-glycerol 3-phosphate + Octadecanoyl-ACP (n-C18:0ACP) => acyl carrier protein + 1,2-dioctadecanoyl-sn-glycerol 3-phosphate | cytosol | 2.3.1.51 | Bacillus_cereus_Rock3_28__.RAST.CDS.2068 or Bacillus_cereus_Rock3_28__.RAST.CDS.213 | -
Lysophospholipase L1 (2-acylglycerophosphotidate, n-C18:0) | 1-octadecanoyl-sn-glycerol 3-phosphate + Water => Glycerol 3-phosphate + proton + octadecanoate (n-C18:0) | cytosol | 3.1.1.5 | Bacillus_cereus_Rock3_28__.RAST.CDS.4686 or Bacillus_cereus_Rock3_28__.RAST.CDS.1671 | -
glycerol-3-phosphate acyltransferase (C18:1) | Glycerol 3-phosphate + cis-octadec-11-enoyl-[acyl-carrier protein] (n-C18:1) => 1-octadec-11-enoyl-sn-glycerol 3-phosphate + acyl carrier protein | cytosol | 2.3.1.15 | (Bacillus_cereus_Rock3_28__.RAST.CDS.4678 or Bacillus_cereus_Rock3_28__.RAST.CDS.3345) and Bacillus_cereus_Rock3_28__.RAST.CDS.3582 | -
1-octadec-7-enoyl-sn-glycerol 3-phosphate O-acyltransferase (n-C18:1) | 1-octadec-11-enoyl-sn-glycerol 3-phosphate + cis-octadec-11-enoyl-[acyl-carrier protein] (n-C18:1) => acyl carrier protein + 1,2-dioctadec-11-enoyl-sn-glycerol 3-phosphate | cytosol | 2.3.1.51 | Bacillus_cereus_Rock3_28__.RAST.CDS.2068 or Bacillus_cereus_Rock3_28__.RAST.CDS.213 | -
CDP-diacylglycerol synthetase (n-C18:1) | CTP + proton + 1,2-dioctadec-11-enoyl-sn-glycerol 3-phosphate => CDP-1,2-dioctadec-11-enoylglycerol + Diphosphate | cytosol | 2.7.7.41 | Bacillus_cereus_Rock3_28__.RAST.CDS.3613 | -
Phosphatidylglycerol synthase (n-C18:1) | CDP-1,2-dioctadec-11-enoylglycerol + Glycerol 3-phosphate => CMP + proton + Phosphatidylglycerophosphate (dioctadec-11-enoyl, n-C18:1) | cytosol | 2.7.8.5 | Bacillus_cereus_Rock3_28__.RAST.CDS.3653 | -
phosphatidylglycerol phosphate phosphatase (n-C18:1) | Water + Phosphatidylglycerophosphate (dioctadec-11-enoyl, n-C18:1) => Phosphatidylglycerol (dioctadec-11-enoyl, n-C18:1) + hydrogenphosphate | cytosol | 3.1.3.27 | Bacillus_cereus_Rock3_28__.RAST.CDS.4684 or Bacillus_cereus_Rock3_28__.RAST.CDS.2164 | -
Phosphatidylserine syntase (n-C18:1) | CDP-1,2-dioctadec-11-enoylglycerol + L-serine => CMP + proton + phosphatidylserine (dioctadec-11-enoyl, n-C18:1) | cytosol | 2.7.8.8 | Bacillus_cereus_Rock3_28__.RAST.CDS.1319 or Bacillus_cereus_Rock3_28__.RAST.CDS.6651 | -
Phosphatidylserine decarboxylase (n-C18:1) | proton + phosphatidylserine (dioctadec-11-enoyl, n-C18:1) => Carbon dioxide + phosphatidylethanolamine (dioctadec-11-enoyl, n-C18:1) | cytosol | 4.1.1.65 | Bacillus_cereus_Rock3_28__.RAST.CDS.4240 | -
Lysophospholipase L1 (2-acylglycerophosphotidate, n-C18:1) | 1-octadec-11-enoyl-sn-glycerol 3-phosphate + Water => Glycerol 3-phosphate + proton + octadecenoate (n-C18:1) | cytosol | 3.1.1.5 | Bacillus_cereus_Rock3_28__.RAST.CDS.1671 or Bacillus_cereus_Rock3_28__.RAST.CDS.4686 | -
anteisopentadecanoyl-glycerol-3-phosphate O-acyltransferase | fa4coa,Anteiso-C15:0 CoA Anteisopentadecanoyl-CoA + Glycerol 3-phosphate + proton => 1-anteisopentadecanoyl-sn-glycerol 3-phosphate (12-methyl-tetradecanoyl, anteiso-C15) + Coenzyme A | cytosol | 2.3.1.15 | Bacillus_cereus_Rock3_28__.RAST.CDS.3582 and (Bacillus_cereus_Rock3_28__.RAST.CDS.4678 or Bacillus_cereus_Rock3_28__.RAST.CDS.3345) | -
anteisopentadecanoyl-1-acylglycerol-3-phosphate O-acyltransferase | 1-anteisopentadecanoyl-sn-glycerol 3-phosphate (12-methyl-tetradecanoyl, anteiso-C15) + fa4coa,Anteiso-C15:0 CoA Anteisopentadecanoyl-CoA => Coenzyme A + proton + 1,2-dianteisopentadecanoyl-sn-glycerol 3-phosphate (12-methyl-tetradecanoyl, anteiso-C15) | cytosol | 2.3.1.51 | Bacillus_cereus_Rock3_28__.RAST.CDS.213 or Bacillus_cereus_Rock3_28__.RAST.CDS.2068 | -
anteisopentadecanoyl-phosphatidate cytidylyltransferase | CTP + proton + 1,2-dianteisopentadecanoyl-sn-glycerol 3-phosphate (12-methyl-tetradecanoyl, anteiso-C15) => CDP-1,2-dianteisopentadecanoylglycerol (12-methyl-tetradecanoyl, anteiso-C15) + Diphosphate | cytosol | 2.7.7.41 | Bacillus_cereus_Rock3_28__.RAST.CDS.3613 | -
anteisopentadecanoyl-CDPdiacylglycerolsn-glycerol-3-phosphate 3-phosphatidyltransferase | CDP-1,2-dianteisopentadecanoylglycerol (12-methyl-tetradecanoyl, anteiso-C15) + Glycerol 3-phosphate => CMP + proton + Phosphatidylglycerophosphate (12-methyl-tetradecanoyl, anteiso-C15) | cytosol | 2.7.8.5 | Bacillus_cereus_Rock3_28__.RAST.CDS.3653 | -
anteisopentadecanoyl-Phosphatidylglycerophosphate phosphohydrolase | Water + Phosphatidylglycerophosphate (12-methyl-tetradecanoyl, anteiso-C15) => Phosphatidylglycerol (12-methyl-tetradecanoyl, anteiso-C15) + hydrogenphosphate | cytosol | 3.1.3.27 | Bacillus_cereus_Rock3_28__.RAST.CDS.2164 or Bacillus_cereus_Rock3_28__.RAST.CDS.4684 | -
anteisopentadecanoyl-CDPdiacylglycerol-serine O-phosphatidyltransferase | CDP-1,2-dianteisopentadecanoylglycerol (12-methyl-tetradecanoyl, anteiso-C15) + L-serine => CMP + proton + Phosphatidylserine (12-methyl-tetradecanoyl, anteiso-C15) | cytosol | 2.7.8.8 | Bacillus_cereus_Rock3_28__.RAST.CDS.1319 or Bacillus_cereus_Rock3_28__.RAST.CDS.6651 | -
anteisopentadecanoyl-phosphatidylserine decarboxylase | proton + Phosphatidylserine (12-methyl-tetradecanoyl, anteiso-C15) => Carbon dioxide + Phosphatidylethanolamine (12-methyl-tetradecanoyl, anteiso-C15) | cytosol | 4.1.1.65 | Bacillus_cereus_Rock3_28__.RAST.CDS.4240 | -
anteisoheptadecanoyl-glycerol-3-phosphate O-acyltransferase | fa12coa,Anteiso-C17:0 CoA Anteisoheptadecanoyl-CoA + Glycerol 3-phosphate => 1-anteisoheptadecanoyl-sn-glycerol 3-phosphate (14-methyl-hexadecanoyl, anteiso-C17) + Coenzyme A | cytosol | 2.3.1.15 | Bacillus_cereus_Rock3_28__.RAST.CDS.3582 and (Bacillus_cereus_Rock3_28__.RAST.CDS.3345 or Bacillus_cereus_Rock3_28__.RAST.CDS.4678) | -
anteisoheptadecanoyl-1-acylglycerol-3-phosphate O-acyltransferase | 1-anteisoheptadecanoyl-sn-glycerol 3-phosphate (14-methyl-hexadecanoyl, anteiso-C17) + fa12coa,Anteiso-C17:0 CoA Anteisoheptadecanoyl-CoA => Coenzyme A + 1,2-dianteisoheptadecanoyl-sn-glycerol 3-phosphate (14-methyl-hexadecanoyl, anteiso-C17) | cytosol | 2.3.1.51 | Bacillus_cereus_Rock3_28__.RAST.CDS.2068 or Bacillus_cereus_Rock3_28__.RAST.CDS.213 | -
anteisoheptadecanoyl-phosphatidate cytidylyltransferase | CTP + proton + 1,2-dianteisoheptadecanoyl-sn-glycerol 3-phosphate (14-methyl-hexadecanoyl, anteiso-C17) => CDP-1,2-dianteisoheptadecanoylglycerol (14-methyl-hexadecanoyl, anteiso-C17) + Diphosphate | cytosol | 2.7.7.41 | Bacillus_cereus_Rock3_28__.RAST.CDS.3613 | -
anteisoheptadecanoyl-CDPdiacylglycerolsn-glycerol-3-phosphate 3-phosphatidyltransferase | CDP-1,2-dianteisoheptadecanoylglycerol (14-methyl-hexadecanoyl, anteiso-C17) + Glycerol 3-phosphate => CMP + proton + Phosphatidylglycerophosphate (14-methyl-hexadecanoyl, anteiso-C17) | cytosol | 2.7.8.5 | Bacillus_cereus_Rock3_28__.RAST.CDS.3653 | -
anteisoheptadecanoyl-Phosphatidylglycerophosphate phosphohydrolase | Water + Phosphatidylglycerophosphate (14-methyl-hexadecanoyl, anteiso-C17) => Phosphatidylglycerol (14-methyl-hexadecanoyl, anteiso-C17) + hydrogenphosphate | cytosol | 3.1.3.27 | Bacillus_cereus_Rock3_28__.RAST.CDS.2164 or Bacillus_cereus_Rock3_28__.RAST.CDS.4684 | -
anteisoheptadecanoyl-CDPdiacylglycerol-serine O-phosphatidyltransferase | CDP-1,2-dianteisoheptadecanoylglycerol (14-methyl-hexadecanoyl, anteiso-C17) + L-serine => CMP + proton + Phosphatidylserine (14-methyl-hexadecanoyl, anteiso-C17) | cytosol | 2.7.8.8 | Bacillus_cereus_Rock3_28__.RAST.CDS.1319 or Bacillus_cereus_Rock3_28__.RAST.CDS.6651 | -